Organism: Davidia involucrata
Source: MapMan bin assignment (PLAZA 5.0)

Aminotransferase (4):
Dinv06868, Dinv10159, Dinv14940, Dinv20206

Homogentisate dioxygenase (1):
Dinv14956

Maleylacetoacetate isomerase (2):
Dinv30979, Dinv32374

Fumarylacetoacetate hydrolase (1):
Dinv07399

MapMan bin: Amino acid metabolism > degradation > aromatic amino acid > tyrosine
Identifier: 4.2.8.4
Parent bin: Amino acid metabolism > degradation > aromatic amino acid
Child terms with annotated genes: Amino acid metabolism > degradation > aromatic amino acid > tyrosine > tyrosine aminotransferase (TAT) (4); Amino acid metabolism > degradation > aromatic amino acid > tyrosine > homogentisate dioxygenase (1); Amino acid metabolism > degradation > aromatic amino acid > tyrosine > maleylacetoacetate isomerase (2); Amino acid metabolism > degradation > aromatic amino acid > tyrosine > fumarylacetoacetate hydrolase (FAH) (1)
